# Vesicle trafficking > exocytic trafficking > Exocyst complex > component SEC15

Organism: Lolium perenne
Source: MapMan bin assignment (PLAZA 5.0)

Genes assigned to this bin (4):
- V3.Lp_chr3_0G11318
- V3.Lp_chr4_0G25756
- V3.Lp_chr6_0G8320
- V3.Lp_chr7_0.1G7164

Identifier: 22.5.1.7
Parent bin: Vesicle trafficking > exocytic trafficking > Exocyst complex
